Organism: Olea europaea
Source: MapMan bin assignment (PLAZA 5.0)

Genes assigned to this bin (4):
Oeu011282.1, Oeu015264.2, Oeu026793.1, Oeu061323.1

MapMan bin: Chromatin organisation > DNA methylation > RNA-directed DNA methylation (RdDM) pathway > RNA polymerase-IV-positioning factor (SHH)
Identifier: 12.5.1.7
Parent bin: Chromatin organisation > DNA methylation > RNA-directed DNA methylation (RdDM) pathway
